# Inositol phosphate metabolism - Prodigiosinella aquatilis
KEGG pathway prod00562
Organism: Prodigiosinella aquatilis (Prokaryotes > Bacteria > Enterobacteria > Prodigiosinella)
The steps and any description are KEGG's general ones. This genome's genes are matched to them by orthology.
Class: Metabolism > Carbohydrate metabolism

[Reactions]
- 1D-myo-Inositol 3-phosphate => myo-Inositol. 1D-myo-Inositol 3-phosphate + H2O <=> myo-Inositol + Orthophosphate (R01187, EC 3.1.3.25). Catalysed by myo-inositol-1(or 4)-monophosphatase: PCO85_11175, PCO85_16060, suhB (PCO85_16550).
- Inositol 1-phosphate => myo-Inositol. Inositol 1-phosphate + H2O <=> myo-Inositol + Orthophosphate (R01185, EC 3.1.3.25). Catalysed by myo-inositol-1(or 4)-monophosphatase: PCO85_11175, PCO85_16060, suhB.
- myo-Inositol <=> 2,4,6/3,5-Pentahydroxycyclohexanone. myo-Inositol + NAD+ <=> 2,4,6/3,5-Pentahydroxycyclohexanone + NADH + H+ (R01183, EC 1.1.1.18). Catalysed by myo-inositol 2-dehydrogenase / D-chiro-inositol 1-dehydrogenase: iolG (PCO85_04150).
- 2,4,6/3,5-Pentahydroxycyclohexanone <=> 3D-3,5/4-Trihydroxycyclohexane-1,2-dione. 2,4,6/3,5-Pentahydroxycyclohexanone <=> 3D-3,5/4-Trihydroxycyclohexane-1,2-dione + H2O (R02782, EC 4.2.1.44). Catalysed by inosose dehydratase: iolE (PCO85_04180).
- 3D-3,5/4-Trihydroxycyclohexane-1,2-dione => 5-Deoxy-D-glucuronate. 3D-3,5/4-Trihydroxycyclohexane-1,2-dione + H2O <=> 5-Deoxy-D-glucuronate (R08603, EC 3.7.1.22). Catalysed by 3D-(3,5/4)-trihydroxycyclohexane-1,2-dione acylhydrolase (decyclizing): iolD (PCO85_04145).
- 5-Deoxy-D-glucuronate <=> 2-Deoxy-5-keto-D-gluconic acid (R08503, EC 5.3.1.30). Catalysed by 5-deoxy-glucuronate isomerase: iolB (PCO85_04185).
- 2-Deoxy-5-keto-D-gluconic acid => 2-Deoxy-5-keto-D-gluconic acid 6-phosphate. 2-Deoxy-5-keto-D-gluconic acid + ATP <=> 2-Deoxy-5-keto-D-gluconic acid 6-phosphate + ADP (R05661, EC 2.7.1.92). Catalysed by 5-dehydro-2-deoxygluconokinase: iolC (PCO85_04175).
- 3-Oxopropanoate => Acetyl-CoA. 3-Oxopropanoate + CoA + NAD+ <=> Acetyl-CoA + CO2 + NADH + H+ (R00705, EC 1.2.1.18, 1.2.1.27). Catalysed by malonate-semialdehyde dehydrogenase (acetylating) / methylmalonate-semialdehyde dehydrogenase: PCO85_04140.
- 3-Oxopropanoate => Acetyl-CoA. 3-Oxopropanoate + CoA + NADP+ <=> Acetyl-CoA + CO2 + NADPH + H+ (R00706, EC 1.2.1.18). Catalysed by malonate-semialdehyde dehydrogenase (acetylating) / methylmalonate-semialdehyde dehydrogenase: PCO85_04140.
- Glycerone phosphate => D-Glyceraldehyde 3-phosphate. D-Glyceraldehyde 3-phosphate <=> Glycerone phosphate (R01015, EC 5.3.1.1). Catalysed by triosephosphate isomerase (TIM): tpiA (PCO85_21960).
- myo-Inositol 4-phosphate => myo-Inositol. myo-Inositol 4-phosphate + H2O <=> myo-Inositol + Orthophosphate (R01186, EC 3.1.3.25). Catalysed by myo-inositol-1(or 4)-monophosphatase: PCO85_11175, PCO85_16060, suhB.
- Phytic acid => Inositol 1,2,3,5,6-pentakisphosphate. Phytic acid + H2O <=> Inositol 1,2,3,5,6-pentakisphosphate + Orthophosphate (R03372, EC 3.1.3.26). Catalysed by 4-phytase / acid phosphatase: PCO85_00245.
- 1D-chiro-Inositol <=> 1-Keto-D-chiro-inositol. 1D-chiro-Inositol + NAD+ <=> 1-Keto-D-chiro-inositol + NADH + H+ (R09951, EC 1.1.1.369). Catalysed by myo-inositol 2-dehydrogenase / D-chiro-inositol 1-dehydrogenase: iolG.
